Fatty acid beta-oxidation in Lawsonibacter hominis

Class: Lipid metabolism. Proteins placed by automatic annotation (unreviewed entries).

Member: 3-hydroxyacyl-CoA dehydrogenase (EC 1.1.1.35). Genes: H8S57_12835 (A0A8J6J1Q5)
  a (3S)-3-hydroxyacyl-CoA + NAD(+) = a 3-oxoacyl-CoA + NADH + H(+) [RHEA:22432]
